KBase model GCF_000151105.2: Pyrimidine metabolism
Organism: Thermococcus barophilus MP
29 reactions and 18 genes.
The model file names no subsystems; reactions are grouped by the subsystem or pathway that their identifiers have in BiGG, VMH, KEGG or MetaCyc, so a group may be only a fragment of its pathway.

1. ATP:CMP phosphotransferase (rxn00364_c0), EC 2.7.4.14, 2.7.4.25
   ATP + CMP + H+ <-> ADP + CDP  (cytosol)
   Genes: cmk [TERMP_RS00580]

2. ATP:CDP phosphotransferase (rxn00409_c0), EC 2.7.4.6
   ATP + CDP <-> ADP + CTP  (cytosol)
   Genes: ndk [TERMP_RS05595]

3. UTP:ammonia ligase(ADP-forming) (rxn00410_c0), EC 6.3.4.2
   ATP + NH3 + UTP <-> ADP + Phosphate + CTP + 2 H+  (cytosol)
   Genes: pyrG [TERMP_RS03530]

4. CTP aminohydrolase (rxn00407_c0), EC 3.5.4.13
   H2O + CTP + H+ -> NH3 + UTP  (cytosol)
   Genes: dcd [TERMP_RS00965]

5. UTP:L-glutamine amido-ligase (ADP-forming) (rxn00412_c0), EC 6.3.4.2
   H2O + ATP + L-Glutamine + UTP -> ADP + Phosphate + L-Glutamate + CTP + 2 H+  (cytosol)
   Genes: pyrG [TERMP_RS03530]

6. 2'-Deoxyuridine 5'-triphosphate:oxydized-thioredoxin 2'-oxidoreductase (rxn05235_c0), EC 1.17.4.2
   CTP + trdrd -> H2O + dCTP + trdox  (cytosol)

7. ATP:dCDP phosphotransferase (rxn01673_c0), EC 2.7.4.6
   ATP + dCDP <-> ADP + dCTP  (cytosol)
   Genes: ndk [TERMP_RS05595]

8. dCTP aminohydrolase (rxn01672_c0), EC 3.5.4.13
   H2O + H+ + dCTP -> NH3 + dUTP  (cytosol)
   Genes: dcd [TERMP_RS00965]

9. ATP:dUDP phosphotransferase (rxn01678_c0), EC 2.7.4.6
   ATP + dUDP <-> ADP + dUTP  (cytosol)
   Genes: ndk [TERMP_RS05595]

10. NADPH:oxidized-thioredoxin oxidoreductase (rxn05289_c0), EC 1.6.4.5, 1.8.1.9
   NADPH + H+ + trdox <-> NADP + trdrd  (cytosol)
   Genes: trxB [TERMP_RS07610]

11. ATP:UDP phosphotransferase (rxn00117_c0), EC 2.7.4.6
   ATP + UDP <-> ADP + UTP  (cytosol)
   Genes: ndk [TERMP_RS05595]

12. ATP:dCMP phosphotransferase (rxn01219_c0), EC 2.7.4.14, 2.7.4.25
   ATP + H+ + dCMP <-> ADP + dCDP  (cytosol)
   Genes: cmk [TERMP_RS00580]

13. dCMP aminohydrolase (rxn01217_c0), EC 3.5.4.12
   H2O + H+ + dCMP -> NH3 + dUMP  (cytosol)
   Genes: TERMP_RS04775

14. ATP:deoxyuridine 5'-phosphotransferase (rxn01518_c0), EC 2.7.1.21
   ATP + Deoxyuridine <-> ADP + H+ + dUMP  (cytosol)
   Genes: TERMP_RS04075

15. 2'-Deoxyuridine 5'-monophosphate phosphohydrolase (rxn01521_c0), EC 3.1.3.5
   H2O + dUMP -> Phosphate + Deoxyuridine  (cytosol)
   Genes: surE [TERMP_RS03025]

16. 5,10-Methylenetetrahydrofolate:dUMP C-methyltransferase (rxn01520_c0), EC 2.1.1.45
   5-10-Methylenetetrahydrofolate + dUMP -> dTMP + Dihydrofolate  (cytosol)

17. ATP:thymidine 5'-phosphotransferase (rxn01143_c0), EC 2.7.1.21
   ATP + Thymidine <-> ADP + H+ + dTMP  (cytosol)
   Genes: TERMP_RS04075

18. ATP:dTMP phosphotransferase (rxn01513_c0), EC 2.7.4.12, 2.7.4.13, 2.7.4.9
   ATP + H+ + dTMP <-> ADP + dTDP  (cytosol)
   Genes: tmk [TERMP_RS00995]

19. ATP:dTDP phosphotransferase (rxn01512_c0), EC 2.7.4.6
   ATP + dTDP <-> ADP + TTP  (cytosol)
   Genes: ndk [TERMP_RS05595]

20. Orotidine-5'-phosphate:diphosphate phospho-alpha-D-ribosyl-transferase (rxn01362_c0), EC 2.4.2.10
   PRPP + Orotate -> PPi + H+ + Orotidylic acid  (cytosol)
   Genes: pyrE [TERMP_RS09670] and TERMP_RS10570

21. orotidine-5'-phosphate carboxy-lyase (UMP-forming) (rxn00710_c0), EC 4.1.1.23
   H+ + Orotidylic acid -> CO2 + UMP  (cytosol)
   Genes: pyrF [TERMP_RS06410]

22. ATP:UMP phosphotransferase (rxn00119_c0), EC 2.7.4.14, 2.7.4.22, 2.7.4.4
   ATP + H+ + UMP -> ADP + UDP  (cytosol)

23. UDP-glucose glucophosphohydrolase (rxn00212_c0), EC 3.6.1.45, 3.6.1.8, 3.6.1.9
   2 H+ + Glucose-1-phosphate + UMP -> H2O + UDP-glucose  (cytosol)

24. (S)-Dihydroorotate amidohydrolase (rxn01465_c0), EC 3.5.2.3
   H2O + S-Dihydroorotate <-> H+ + N-Carbamoyl-L-aspartate  (cytosol)
   Genes: TERMP_RS08355

25. ITP:cytidine 5'-phosphotransferase (rxn00707_c0), EC 2.7.1.48
   ITP + Cytidine <-> CMP + H+ + IDP  (cytosol)
   Genes: cmk [TERMP_RS00580]

26. Carbamoyl-phosphate:L-aspartate carbamoyltransferase (rxn01018_c0), EC 2.1.3.2
   L-Aspartate + Carbamoylphosphate -> Phosphate + H+ + N-Carbamoyl-L-aspartate  (cytosol)
   Genes: pyrB [TERMP_RS07105] or pyrI [TERMP_RS07110]

27. Uridine:phosphate alpha-D-ribosyltransferase (rxn01366_c0), EC 2.4.2.2, 2.4.2.3
   Phosphate + Uridine <-> Uracil + Ribose 1-phosphate  (cytosol)
   Genes: udp [TERMP_RS01265]

28. uracil hydro-lyase (adding D-ribose 5-phosphate;pseudouridine-5'-phosphate-forming) (rxn00776_c0), EC 3.2.-.-, 4.2.1.70
   Uracil + ribose-5-phosphate -> H2O + Pseudouridine 5'-phosphate  (cytosol)
   Genes: truA [TERMP_RS02045]

29. UMP:diphosphate phospho-alpha-D-ribosyltransferase (rxn00711_c0), EC 2.4.2.9
   Uracil + PRPP -> PPi + H+ + UMP  (cytosol)
   Genes: upp [TERMP_RS08755]